Ligand: gpc1b
Organism: Danio rerio

Receptors in cell-cell communication lists:
- si:dkey-28o19.1: listed by ConnectomeDB2025; inferred from the human pair; PMID 23911103